Pathway: C5-Branched dibasic acid metabolism - Candidatus Nanohalococcus occultus
KEGG pathway nocc00660
Organism: Candidatus Nanohalococcus occultus (Prokaryotes > Archaea > Nanohalarchaeota > Nanohalococcus)
The steps and any description are KEGG's general ones. This genome's genes are matched to them by orthology.
Only part of this genome's gene assignments is listed here.
Class: Metabolism > Carbohydrate metabolism

## Reactions
- Itaconate <=> Itaconyl-CoA. ATP + Itaconate + CoA <=> ADP + Orthophosphate + Itaconyl-CoA (R02404, EC 6.2.1.5). Catalysed by succinyl-CoA synthetase alpha subunit: sucD (SVXNc_0938).
